Pyruvate fermentation in Cellulomonas composti

Class: Fermentation. Proteins placed by automatic annotation (unreviewed entries).

Sub-pathway: formate from pyruvate
Step 1 of 1: formate C-acetyltransferase (EC 2.3.1.54). Genes: CCO02nite_04150 (A0A511J6X7)
  formate + acetyl-CoA = pyruvate + CoA [RHEA:11844]
